Glyoxylate cycle in Malassezia pachydermatis

Class: Carbohydrate metabolism. Proteins placed by automatic annotation (unreviewed entries).

Sub-pathway: (S)-malate from isocitrate
Step 2 of 2: malate synthase (EC 2.3.3.9). Genes: Malapachy_2702 (A0A0M9VQG9)
  glyoxylate + acetyl-CoA + H2O = (S)-malate + CoA + H(+) [RHEA:18181]
